MapMan bin: Protein biosynthesis > organelle machinery > mitochondrial ribosome > large ribosomal subunit proteome > component mtRPL15
Species: Panicum hallii
Database: MapMan bin assignment (PLAZA 5.0)
Identifier: 17.7.1.1.14
Parent bin: Protein biosynthesis > organelle machinery > mitochondrial ribosome > large ribosomal subunit proteome

Genes assigned to this bin (1):
- Pahal.5G399600
